Fructose and mannose metabolism in Ochrobactrum anthropi FRAF13
Subsystem of AGORA2 Ochrobactrum anthropi FRAF13, a genome-scale metabolic model of Ochrobactrum anthropi FRAF13, version 2.01. It holds 20 reactions and 17 genes.
Reactions are grouped by the subsystem they have in other AGORA2 strains.

1. D-Fructose 1-Phosphate D-Glyceraldehyde-3-Phosphate-Lyase (FBA2), EC 4.1.2.13
   D-Fructose 1-phosphate ⇌ Dihydroxyacetone phosphate + D-Glyceraldehyde  (cytoplasm)
   Genes: Ochrobactrum_anthropi_FRAF13__.RAST.CDS.2680

2. L-fuculose 1-phosphate aldolase (FCLPA), EC 4.1.2.17
   L-Fuculose 1-phosphate ⇌ Dihydroxyacetone phosphate + (S)-lactaldehyde  (cytoplasm)

3. Rhamnulose-1-phosphate aldolase (RMPA), EC 4.1.2.19
   L-Rhamnulose 1-phosphate ⇌ Dihydroxyacetone phosphate + (S)-lactaldehyde  (cytoplasm)
   Genes: Ochrobactrum_anthropi_FRAF13__.RAST.CDS.1021 and Ochrobactrum_anthropi_FRAF13__.RAST.CDS.1021

4. L-fucose isomerase (FCI), EC 5.3.1.25
   L-fucose ⇌ L-fuculose  (cytoplasm)

5. L-fuculokinase (FCLK), EC 2.7.1.51
   ATP + L-fuculose → ADP + L-Fuculose 1-phosphate + proton  (cytoplasm)

6. Hexokinase (D-Mannose:ATP) (HEX4), EC 2.7.1.1, 2.7.1.7
   ATP + D-Mannose → ADP + proton + D-Mannose 6-phosphate  (cytoplasm)

7. Mannose-6-Phosphate Isomerase (MAN6PI), EC 5.3.1.8
   D-Mannose 6-phosphate ⇌ D-Fructose 6-phosphate  (cytoplasm)
   Genes: Ochrobactrum_anthropi_FRAF13__.RAST.CDS.3201

8. D-Fructose-6-phosphate D-erythrose-4-phosphate-lyase (F6PE4PL), EC 4.1.2.22
   D-Fructose 6-phosphate + hydrogenphosphate → Acetyl phosphate + D-Erythrose 4-phosphate + Water  (cytoplasm)
   Genes: Ochrobactrum_anthropi_FRAF13__.RAST.CDS.1447

9. mannitol-1-phosphate 5-dehydrogenase (M1PD), EC 1.1.1.17
   D-Mannitol 1-phosphate + Nicotinamide adenine dinucleotide ⇌ D-Fructose 6-phosphate + proton + Nicotinamide adenine dinucleotide - reduced  (cytoplasm)

10. sorbitol-6-phosphate dehydrogenase (SBTPD), EC 1.1.1.140
   Nicotinamide adenine dinucleotide + D-Sorbitol 6-phosphate ⇌ D-Fructose 6-phosphate + proton + Nicotinamide adenine dinucleotide - reduced  (cytoplasm)
   Genes: Ochrobactrum_anthropi_FRAF13__.RAST.CDS.1433

11. Phosphomannomutase (PMANM), EC 5.4.2.8
   D-Mannose 1-phosphate ⇌ D-Mannose 6-phosphate  (cytoplasm)
   Genes: Ochrobactrum_anthropi_FRAF13__.RAST.CDS.3200

12. Mannose-1-Phosphate Guanylyltransferase (GDP) (MAN1PT2), EC 2.7.7.22
   GDP + proton + D-Mannose 1-phosphate → GDP-alpha-D-mannose(2-) + hydrogenphosphate  (cytoplasm)
   Genes: Ochrobactrum_anthropi_FRAF13__.RAST.CDS.3201

13. GDP-D-Mannose Dehydratase (GMAND), EC 4.2.1.47
   GDP-alpha-D-mannose(2-) → GDP-4-dehydro-6-deoxy-alpha-D-mannose(2-) + Water  (cytoplasm)
   Genes: Ochrobactrum_anthropi_FRAF13__.RAST.CDS.3893

14. GDP-L-Fucose Synthase (GFUCS), EC 1.1.1.271
   GDP-4-dehydro-6-deoxy-alpha-D-mannose(2-) + proton + Nicotinamide adenine dinucleotide phosphate - reduced → GDP-L-fucose(2-) + Nicotinamide adenine dinucleotide phosphate  (cytoplasm)
   Genes: Ochrobactrum_anthropi_FRAF13__.RAST.CDS.3892

15. D-mannitol dehydrogenase (MANAD_D), EC 1.1.1.67, 1.1.1.11
   D-Mannitol + Nicotinamide adenine dinucleotide ⇌ D-Fructose + proton + Nicotinamide adenine dinucleotide - reduced  (cytoplasm)
   Genes: Ochrobactrum_anthropi_FRAF13__.RAST.CDS.3021

16. Hexokinase (D-Fructose:ATP) (HEX7), EC 2.7.1.1, 2.7.1.4
   ATP + D-Fructose → ADP + D-Fructose 6-phosphate + proton  (cytoplasm)
   Genes: Ochrobactrum_anthropi_FRAF13__.RAST.CDS.468 or Ochrobactrum_anthropi_FRAF13__.RAST.CDS.524 or Ochrobactrum_anthropi_FRAF13__.RAST.CDS.577

17. xylose isomerase (XYLI2), EC 5.3.1.5
   D-glucose ⇌ D-Fructose  (cytoplasm)
   Genes: Ochrobactrum_anthropi_FRAF13__.RAST.CDS.3931

18. L-rhamnose isomerase (RMI), EC 5.3.1.14
   L-Rhamnose ⇌ L-Rhamnulose  (cytoplasm)
   Genes: Ochrobactrum_anthropi_FRAF13__.RAST.CDS.1022

19. rhamnulokinase (RMK), EC 2.7.1.5
   ATP + L-Rhamnulose → ADP + proton + L-Rhamnulose 1-phosphate  (cytoplasm)

20. D-Sorbitol Dehydrogenase (D-Fructose Producing) (SBTD_D2), EC 1.1.1.14, 1.1.1.15
   Nicotinamide adenine dinucleotide + D-glucitol → D-Fructose + proton + Nicotinamide adenine dinucleotide - reduced  (cytoplasm)
   Genes: Ochrobactrum_anthropi_FRAF13__.RAST.CDS.2963 or Ochrobactrum_anthropi_FRAF13__.RAST.CDS.3020 or Ochrobactrum_anthropi_FRAF13__.RAST.CDS.3019

Genes: Ochrobactrum_anthropi_FRAF13__.RAST.CDS.1447, Ochrobactrum_anthropi_FRAF13__.RAST.CDS.2680, Ochrobactrum_anthropi_FRAF13__.RAST.CDS.3892, Ochrobactrum_anthropi_FRAF13__.RAST.CDS.3893, Ochrobactrum_anthropi_FRAF13__.RAST.CDS.468, Ochrobactrum_anthropi_FRAF13__.RAST.CDS.524, Ochrobactrum_anthropi_FRAF13__.RAST.CDS.577, Ochrobactrum_anthropi_FRAF13__.RAST.CDS.3201, Ochrobactrum_anthropi_FRAF13__.RAST.CDS.3021, Ochrobactrum_anthropi_FRAF13__.RAST.CDS.3200, Ochrobactrum_anthropi_FRAF13__.RAST.CDS.1022, Ochrobactrum_anthropi_FRAF13__.RAST.CDS.1021, Ochrobactrum_anthropi_FRAF13__.RAST.CDS.2963, Ochrobactrum_anthropi_FRAF13__.RAST.CDS.3020, Ochrobactrum_anthropi_FRAF13__.RAST.CDS.3019, Ochrobactrum_anthropi_FRAF13__.RAST.CDS.1433, Ochrobactrum_anthropi_FRAF13__.RAST.CDS.3931